AGORA2 Bacteroides uniformis ERR2230141: Purine synthesis
Organism: Bacteroides uniformis ERR2230141
12 reactions and 12 genes.

1. adenylsuccinate lyase (ADSL1r), EC 4.3.2.2
   N6-(1,2-Dicarboxyethyl)-AMP <=> AMP + Fumarate  (cytosol)
   Genes: ERR2230141.contigs.RAST.CDS.715

2. adenylosuccinate lyase (ADSL2r), EC 4.3.2.2
   (S)-2-[5-Amino-1-(5-phospho-D-ribosyl)imidazole-4-carboxamido]succinate <=> 5-Amino-1-(5-Phospho-D-ribosyl)imidazole-4-carboxamide + Fumarate  (cytosol)
   Genes: ERR2230141.contigs.RAST.CDS.715

3. Phosphoribosylaminoimidazolecarboxamide Formyltransferase (AICART), EC 2.1.2.3
   10-Formyltetrahydrofolate + 5-Amino-1-(5-Phospho-D-ribosyl)imidazole-4-carboxamide <=> 5-Formamido-1-(5-phospho-D-ribosyl)imidazole-4-carboxamide + 5,6,7,8-Tetrahydrofolate  (cytosol)
   Genes: (ERR2230141.contigs.RAST.CDS.431 or ERR2230141.contigs.RAST.CDS.2053) and (ERR2230141.contigs.RAST.CDS.431 or ERR2230141.contigs.RAST.CDS.2053)

4. IMP Cyclohydrolase (IMPC), EC 2.1.2.3, 3.5.4.10
   H2O + IMP <=> 5-Formamido-1-(5-phospho-D-ribosyl)imidazole-4-carboxamide  (cytosol)
   Genes: (ERR2230141.contigs.RAST.CDS.2053 or ERR2230141.contigs.RAST.CDS.431) and (ERR2230141.contigs.RAST.CDS.2053 or ERR2230141.contigs.RAST.CDS.431)

5. Glutamine Phosphoribosyldiphosphate Amidotransferase (GLUPRT), EC 2.4.2.14
   L-glutamine + H2O + 5-Phospho-alpha-D-ribose 1-diphosphate => L-glutamate + Diphosphate + 5-Phospho-beta-D-ribosylamine  (cytosol)
   Genes: ERR2230141.contigs.RAST.CDS.2666 or ERR2230141.contigs.RAST.CDS.2371

6. phosphoribosylglycinamide synthetase (PRAGS), EC 6.3.4.13
   ATP + Glycine + 5-Phospho-beta-D-ribosylamine => ADP + N1-(5-Phospho-D-ribosyl)glycinamide + H+ + phosphate  (cytosol)
   Genes: ERR2230141.contigs.RAST.CDS.3274

7. phosphoribosylglycinamide formyltransferase, irreversible (GARFTi), EC 2.1.2.2
   10-Formyltetrahydrofolate + N1-(5-Phospho-D-ribosyl)glycinamide => N2-Formyl-N1-(5-phospho-D-ribosyl)glycinamide + H+ + 5,6,7,8-Tetrahydrofolate  (cytosol)
   Genes: ERR2230141.contigs.RAST.CDS.2803

8. Phosphoribosylformylglycinamidine Synthase (PRFGS), EC 6.3.5.3
   ATP + N2-Formyl-N1-(5-phospho-D-ribosyl)glycinamide + L-glutamine + H2O => ADP + 2-(Formamido)-N1-(5-phospho-D-ribosyl)acetamidine + L-glutamate + H+ + phosphate  (cytosol)
   Genes: unknown gene and ERR2230141.contigs.RAST.CDS.1439 and ERR2230141.contigs.RAST.CDS.1439

9. phosphoribosylaminoimidazole synthase (PRAIS), EC 6.3.3.1
   ATP + 2-(Formamido)-N1-(5-phospho-D-ribosyl)acetamidine => ADP + 5-amino-1-(5-phospho-D-ribosyl)imidazole + 2 H+ + phosphate  (cytosol)
   Genes: ERR2230141.contigs.RAST.CDS.3082

10. Phosphoribosylaminoimidazole carboxylase (AIRC4), EC 4.1.1.21
   5-amino-1-(5-phospho-D-ribosyl)imidazole + ATP + Bicarbonate => 5-amino-1-(5-phospho-D-ribosyl)imidazole-4-carboxylate + ADP + H+ + phosphate  (cytosol)
   Genes: ERR2230141.contigs.RAST.CDS.3455 and unknown gene

11. phosphoribosylaminoimidazolesuccinocarboxamide synthase (PRASCSi), EC 6.3.2.6
   5-amino-1-(5-phospho-D-ribosyl)imidazole-4-carboxylate + L-aspartate + ATP => (S)-2-[5-Amino-1-(5-phospho-D-ribosyl)imidazole-4-carboxamido]succinate + ADP + H+ + phosphate  (cytosol)
   Genes: ERR2230141.contigs.RAST.CDS.3089

12. GAR transformylase-T (GART), EC 2.1.2.-
   ATP + Formate + N1-(5-Phospho-D-ribosyl)glycinamide => ADP + N2-Formyl-N1-(5-phospho-D-ribosyl)glycinamide + H+ + phosphate  (cytosol)
   Genes: ERR2230141.contigs.RAST.CDS.2319

Genes: ERR2230141.contigs.RAST.CDS.715, ERR2230141.contigs.RAST.CDS.431, ERR2230141.contigs.RAST.CDS.2053, ERR2230141.contigs.RAST.CDS.3455, ERR2230141.contigs.RAST.CDS.2803, ERR2230141.contigs.RAST.CDS.2319, ERR2230141.contigs.RAST.CDS.2666, ERR2230141.contigs.RAST.CDS.2371, ERR2230141.contigs.RAST.CDS.3274, ERR2230141.contigs.RAST.CDS.3082, ERR2230141.contigs.RAST.CDS.3089, ERR2230141.contigs.RAST.CDS.1439